One subsystem of Path2Models BMID000000142200, a genome-scale metabolic model of Amphimedon queenslandica: 7 reactions and 11 genes.
The model assigns no subsystems; reactions are grouped by the KEGG pathway of their KEGG reaction, so a group may be only a fragment of its pathway. Arrows are two-way because the pipeline did not curate directions.

1. 4-glutathionyl cyclophosphamide hydrolase, EC 2.5.1.18
   H2O + 4-Glutathionyl cyclophosphamide <-> Aldophosphamide + glutathione  (intracellular)
   Genes: 100632621 or LOC100632748 or LOC100632761 or LOC100633506 or LOC100633766 or LOC100639318 or 100641467 or LOC100641617

2. alcophosphamide:NAD+ oxidoreductase, EC 1.1.1.1
   H(+) + NADH(2-) + Aldophosphamide <-> Alcophosphamide + NAD(+)  (intracellular)
   Genes: LOC100639365 or LOC100641833

3. 2-phenyl-1,3-propanediol monocarbamate:NAD+ oxidoreductase, EC 1.1.1.1
   H(+) + NADH(2-) + 3-Carbamoyl-2-phenylpropionaldehyde <-> 2-Phenyl-1,3-propanediol monocarbamate + NAD(+)  (intracellular)
   Genes: LOC100639365 or LOC100641833

4. 4-hydroxy-5-phenyltetrahydro-1,3-oxazin-2-one:NAD+ oxidoreductase, EC 1.1.1.1
   H(+) + NADH(2-) + 5-Phenyl-1,3-oxazinane-2,4-dione <-> 4-Hydroxy-5-phenyltetrahydro-1,3-oxazin-2-one + NAD(+)  (intracellular)
   Genes: LOC100639365 or LOC100641833

5. Citalopram:oxygen oxidoreductase(deaminating)(flavin-containing), EC 1.4.3.4
   H2O + dioxygen + Citalopram <-> hydrogen peroxide + Citalopram aldehyde + dimethylaminium  (intracellular)
   Genes: LOC100632498

6. Demethylcitalopram:oxygen oxidoreductase(deaminating)(flavin-containing), EC 1.4.3.4
   H2O + dioxygen + Demethylcitalopram <-> hydrogen peroxide + methylammonium + Citalopram aldehyde  (intracellular)
   Genes: LOC100632498

7. didemethylcitalopram:oxygen oxidoreductase(deaminating)(flavin-containing), EC 1.4.3.4
   H2O + dioxygen + Didemethylcitalopram <-> NH4(+) + hydrogen peroxide + Citalopram aldehyde  (intracellular)
   Genes: LOC100632498

Subsystem: Drug metabolism - cytochrome P450